Hydrogen sulfide biosynthesis in Planotetraspora mira

Class: Sulfur metabolism. Proteins placed by automatic annotation (unreviewed entries).

Sub-pathway: sulfite from sulfate
Step 1 of 3: sulfate adenylyltransferase (EC 2.7.7.4). Genes: cysN (Pmi06nite_33180, A0A8J3TPQ4)
  sulfate + ATP + H(+) = adenosine 5'-phosphosulfate + diphosphate [RHEA:18133]
Step 2 of 3: adenylyl-sulfate kinase (EC 2.7.1.25). Genes: cysC (Pmi06nite_33050, A0A8J3TNZ3)
  adenosine 5'-phosphosulfate + ATP = 3'-phosphoadenylyl sulfate + ADP + H(+) [RHEA:24152]
